Chondroitin sulfate biosynthesis in Hylia prasina

Class: Glycan metabolism. Proteins placed by automatic annotation (unreviewed entries).

Member: protein xylosyltransferase (EC 2.4.2.26). Genes: Xylt2 (HYLPRA_R11616, A0A7K5W9K2), Xylt1 (HYLPRA_R03348, A0A7K5WSN1)
  L-seryl-[protein] + UDP-alpha-D-xylose = 3-O-(beta-D-xylosyl)-L-seryl-[protein] + UDP + H(+) [RHEA:50192]
